Novobiocin biosynthesis - Capnocytophaga sp. H4358
KEGG pathway caph00401
Organism: Capnocytophaga sp. H4358 (Prokaryotes > Bacteria > Bacteroidota > Capnocytophaga)
Projected from a reference pathway through KEGG orthologs, so not all of it need apply to this organism.
Class: Metabolism > Biosynthesis of other secondary metabolites

Reactions:
  L-Tyrosine <=> 3-(4-Hydroxyphenyl)pyruvate. L-Tyrosine + 2-Oxoglutarate <=> 3-(4-Hydroxyphenyl)pyruvate + L-Glutamate (R00734, EC 2.6.1.1). Catalysed by aspartate aminotransferase: CGC49_10365, CGC49_10420.
  Prephenate => 3-(4-Hydroxyphenyl)pyruvate. Prephenate + NAD+ <=> 3-(4-Hydroxyphenyl)pyruvate + CO2 + NADH + H+ (R01728, EC 1.3.1.12). Catalysed by prephenate dehydrogenase: CGC49_04100.
